Glycolysis in Scleropages formosus

Class: Carbohydrate degradation. Proteins placed by automatic annotation (unreviewed entries).

Sub-pathway: D-glyceraldehyde 3-phosphate and glycerone phosphate from D-glucose
Step 1 of 4: hexokinase (EC 2.7.1.1); glucokinase (EC 2.7.1.2). Genes: hk1 (A0A8C9RU13)
  D-glucose + ATP = D-glucose 6-phosphate + ADP + H(+) [RHEA:17825]
  a D-hexose + ATP = a D-hexose 6-phosphate + ADP + H(+) [RHEA:22740]
Step 1 of 4: hexokinase (EC 2.7.1.1); glucokinase (EC 2.7.1.2). Genes: hk1 (A0A8C9RTX7), hk2 (A0A8C9SGP0)
  D-glucose + ATP = D-glucose 6-phosphate + ADP + H(+) [RHEA:17825]
  a D-hexose + ATP = a D-hexose 6-phosphate + ADP + H(+) [RHEA:22740]
  D-fructose + ATP = D-fructose 6-phosphate + ADP + H(+) [RHEA:16125]
Step 1 of 4: hexokinase (EC 2.7.1.1); glucokinase (EC 2.7.1.2); mannokinase (EC 2.7.1.7). Genes: LOC108932222 (A0A8C9RVV8), gck (A0A8C9SXF1)
  D-glucose + ATP = D-glucose 6-phosphate + ADP + H(+) [RHEA:17825]
  a D-hexose + ATP = a D-hexose 6-phosphate + ADP + H(+) [RHEA:22740]
  D-fructose + ATP = D-fructose 6-phosphate + ADP + H(+) [RHEA:16125]
  D-mannose + ATP = D-mannose 6-phosphate + ADP + H(+) [RHEA:11028]
Step 2 of 4: glucose-6-phosphate isomerase (EC 5.3.1.9). Genes: LOC108926183 (A0A8C9QUI4), LOC108932987 (A0A8C9S1C3)
  alpha-D-glucose 6-phosphate = beta-D-fructose 6-phosphate [RHEA:11816]
Step 3 of 4: 6-phosphofructokinase (EC 2.7.1.11). Genes: LOC108939069 (A0A8C9QZH5), pfkp (A0A8C9R1Z7), PFKL (A0A8C9RHX9), pfkmb (A0A8C9RML2)
  beta-D-fructose 6-phosphate + ATP = beta-D-fructose 1,6-bisphosphate + ADP + H(+) [RHEA:16109]
Step 4 of 4: fructose-bisphosphate aldolase (EC 4.1.2.13). Genes: ALDOA (A0A8C9R0C3), LOC108932083 (A0A8C9R5N3), ALDOC (A0A8C9R994), aldoab (A0A8C9SI52), aldob (A0A8C9UXA2)
  beta-D-fructose 1,6-bisphosphate = D-glyceraldehyde 3-phosphate + dihydroxyacetone phosphate [RHEA:14729]

Sub-pathway: D-glyceraldehyde 3-phosphate from glycerone phosphate
Step 1 of 1: triose-phosphate isomerase (EC 5.3.1.1); methylglyoxal synthase (EC 4.2.3.3). Genes: tpi1b (A0A0P7UFX0)
  D-glyceraldehyde 3-phosphate = dihydroxyacetone phosphate [RHEA:18585]
  dihydroxyacetone phosphate = methylglyoxal + phosphate [RHEA:17937]

Sub-pathway: pyruvate from D-glyceraldehyde 3-phosphate
Step 1 of 5: glyceraldehyde-3-phosphate dehydrogenase (phosphorylating) (EC 1.2.1.12); glyceraldehyde-3-phosphate dehydrogenase (NAD(P)(+)) (phosphorylating) (EC 1.2.1.59). Genes: gapdhs (A0A0N8K1A8)
  D-glyceraldehyde 3-phosphate + phosphate + NAD(+) = (2R)-3-phospho-glyceroyl phosphate + NADH + H(+) [RHEA:10300]
Step 1 of 5: glyceraldehyde-3-phosphate dehydrogenase (phosphorylating) (EC 1.2.1.12); glyceraldehyde-3-phosphate dehydrogenase (NAD(P)(+)) (phosphorylating) (EC 1.2.1.59). Genes: gapdh (A0A0P7VZ44)
  D-glyceraldehyde 3-phosphate + phosphate + NAD(+) = (2R)-3-phospho-glyceroyl phosphate + NADH + H(+) [RHEA:10300]
  S-nitroso-L-cysteinyl-[GAPDH] + L-cysteinyl-[protein] = L-cysteinyl-[GAPDH] + S-nitroso-L-cysteinyl-[protein] [RHEA:66684]
Step 2 of 5: phosphoglycerate kinase (EC 2.7.2.3). Genes: pgk1 (A0A0P7Y406)
  (2R)-3-phosphoglycerate + ATP = (2R)-3-phospho-glyceroyl phosphate + ADP [RHEA:14801]
Step 4 of 5: phosphopyruvate hydratase (EC 4.2.1.11). Genes: LOC108928035 (A0A8C9RCD7), eno1 (A0A8C9RHU6), ENO3 (A0A8C9SDH5), eno4 (A0A8C9V661)
  (2R)-2-phosphoglycerate = phosphoenolpyruvate + H2O [RHEA:10164]
Step 5 of 5: pyruvate kinase (EC 2.7.1.40). Genes: ENSSFOG00015002749.2 (A0A8C9QVA0), PKM (A0A8C9RXZ2), pklr (A0A8C9SFN4)
  pyruvate + ATP = phosphoenolpyruvate + ADP + H(+) [RHEA:18157]

Not placed at a step:
Other members. Genes: ENSSFOG00015002749.2 (A0A8C9QXH7), eno2 (A0A8C9RJX4), eno4 (A0A8C9SM95)
